One subsystem of EMBL GEMs Frankia inefficax EuI1c, a genome-scale metabolic model of Frankia inefficax EuI1c: 3 reactions and 3 genes.
The model file names no subsystems; reactions are grouped by the subsystem or pathway that their identifiers have in BiGG, VMH, KEGG or MetaCyc, so a group may be only a fragment of its pathway.

- L-Homoserine + NAD+ <-> L-Aspartate 4-semialdehyde + H+ + NADH in the cytosol. HSDx (EC 1.1.1.3), encoded by WP_013422117.1.
- L-Allo-threonine -> Acetaldehyde + Glycine in the cytosol. L-allo-Threonine Aldolase (EC 4.1.2.5), encoded by WP_013424694.1.
- L-Threonine -> Acetaldehyde + Glycine in the cytosol. Threonine aldolase (EC 4.1.2.5), encoded by WP_013424694.1 or WP_013426258.1.

Subsystem: Glycine, serine, alanine, and threonine metabolism